# Protein modification > ADP-ribosylation > poly(ADP-ribose) glycohydrolase (PARG)

Organism: Cenchrus purpureus
Source: MapMan bin assignment (PLAZA 5.0)

Genes assigned to this bin (2):
- GWHGAORA020539
- GWHGAORA050278

Identifier: 18.5.2
Parent bin: Protein modification > ADP-ribosylation
